Organism: Oryza nivara

Inferred computationally, by protein orthology, from the curated rice pathway; names of forms and residue numbers follow that pathway's proteins.

Steps, following the curated links (steps without a link are placed after those that make their inputs):

Step 1. Glycine hydroxymethyltransferase II
Inputs: 5,10-methylene-THF + Gly + H2O
Outputs: L-Ser + THF
Location: cytosol
Where:
  5,10-methylene-THF = (6R)-5,10-methylenetetrahydrofolic acid
  Gly = glycine zwitterion
  L-Ser = L-serine zwitterion
  THF = (6S)-5,6,7,8-tetrahydrofolate(2-)
Follows, from another pathway: dihydrofolate reductase

Step 2. Formate--tetrahydrofolate ligase
Inputs: THF + ATP + HCOOH
Outputs: ADP + Pi + 10-formyl-THF
Location: cytosol
Catalysed by: ONIVA09G13290, formate-tetrahydrofolate ligase activity (EC 6.3.4.3)
Where:
  HCOOH = formate
  10-formyl-THF = 10-formyltetrahydrofolate(2-)
Follows, from another pathway: Glycine hydroxymethyltransferase
Followed by: step 3

Step 3. an N10-formyl-tetrahydrofolate+L-glutamate+ATP->an N10-formyl-tetrahydrofolate+ADP+phosphate
Inputs: an N10-formyl-tetrahydrofolate + L-Glu + ATP
Outputs: an N10-formyl-tetrahydrofolate + ADP + Pi
Location: cytosol
Catalysed by: tetrahydrofolate synthase, tetrahydrofolylpolyglutamate synthase activity (EC 6.3.2.17)
Where:
  L-Glu = L-glutamate(1-)
  tetrahydrofolate synthase = any of ONIVA10G16880, ONIVA11G21280, ONIVA10G20050

Step 4. folylpolyglutamate synthetase
Inputs: ATP + a tetrahydrofolate polyglutamate + L-Glu
Outputs: ADP + Pi + a tetrahydrofolate polyglutamate
Location: cytosol
Catalysed by: tetrahydrofolate synthase, tetrahydrofolylpolyglutamate synthase activity (EC 6.3.2.17)
Follows, from another pathway: Glycine hydroxymethyltransferase; dihydrofolate reductase

Step 5. a 5,10-methylene-tetrahydrofolate+L-glutamate+ATP->a 5,10-methylene-tetrahydrofolate+phosphate+ADP
Inputs: 5,10-methylenetetrahydrofolate(2-) + L-Glu + ATP
Outputs: 5,10-methylenetetrahydrofolate(2-) + Pi + ADP
Location: cytosol
Catalysed by: tetrahydrofolate synthase, tetrahydrofolylpolyglutamate synthase activity (EC 6.3.2.17)
Where:
  5,10-methylenetetrahydrofolate(2-) = (6R)-5,10-methylenetetrahydrofolate(2-)
Follows, from another pathway: Glycine hydroxymethyltransferase

Genes (4): ONIVA09G13290, ONIVA10G16880, ONIVA10G20050, ONIVA11G21280

Name of the pathway: Folate polyglutamylation I
Plant Reactome R-ONI-1119617; GO: tetrahydrofolylpolyglutamate biosynthetic process (GO:0046901)

Parent pathway: Cofactor biosyntheses